Protein biosynthesis > aminoacyl-tRNA synthetase activities > leucine-tRNA ligase
Prasinoderma coloniale, MapMan bin assignment (PLAZA 5.0)

Identifier: 17.2.12
Parent bin: Protein biosynthesis > aminoacyl-tRNA synthetase activities

Genes assigned to this bin (2):
- PRCOL_00006602
- PRCOL_00005770
